Organism: Mus musculus
Source: Rat Genome Database disease ontology annotations
Evidence codes: ISO sequence orthology

Genes annotated directly (1):
- Cox10 (heme A:farnesyltransferase cytochrome c oxidase assembly factor 10): ISO from OMIM; ISO from ClinVar PMID:22592081

Disease: mitochondrial complex IV deficiency nuclear type 3
A COX deficiency, benign infantile mitochondrial myopathy that has material basis in homozygous or compound heterozygous mutation in the COX10 gene on chromosome 17p12.
Identifier: DOID:0070492
Synonyms: MC4DN3
Parent terms: is a autosomal recessive disease; is a COX deficiency, benign infantile mitochondrial myopathy
